Protein neddylation in Daphnia magna

Class: Protein modification. Proteins placed by automatic annotation (unreviewed entries).

Other members. Genes: APZ42_026495 (A0A0P5DZX1), APZ42_026496 (A0A162DB39)
